RNA polymerase - Prevotella histicola
KEGG pathway phis03020
Organism: Prevotella histicola (Prokaryotes > Bacteria > Bacteroidota > Prevotella)
Projected from a reference pathway through KEGG orthologs, so not all of it need apply to this organism.
Only part of this genome's gene assignments is listed here.
Class: Genetic Information Processing > Transcription

Genes
J5A62_00905: DNA-directed RNA polymerase subunit alpha [K03040; EC 2.7.7.6]
J5A62_06535: DNA-directed RNA polymerase subunit alpha [K03040; EC 2.7.7.6]
rpoC (J5A62_06725): DNA-directed RNA polymerase subunit beta' [K03046; EC 2.7.7.6]
